Pathway: Valine, leucine and isoleucine degradation - Streptomyces tubbatahanensis
KEGG pathway stub00280
Organism: Streptomyces tubbatahanensis (Prokaryotes > Bacteria > Actinomycetota > Streptomyces)
The steps and any description are KEGG's general ones. This genome's genes are matched to them by orthology.
Class: Metabolism > Amino acid metabolism

## Propanoyl-CoA metabolism, propanoyl-CoA => succinyl-CoA (module M00741, complete in this genome)
1) Propanoyl-CoA => (S)-Methylmalonyl-CoA. ATP + Propanoyl-CoA + HCO3- <=> ADP + Orthophosphate + (S)-Methylmalonyl-CoA (R01859, EC 6.4.1.3). Catalysed by acetyl-CoA/propionyl-CoA/long-chain acyl-CoA carboxylase, biotin carboxylase, biotin carboxyl carrier protein: MMF93_20925; propionyl-CoA/long-chain acyl-CoA carboxylase carboxyl transferase subunit: MMF93_20950; acyl-CoA carboxylase epsilon subunit: MMF93_20945.
2) (S)-Methylmalonyl-CoA <=> (R)-Methylmalonyl-CoA. (R)-Methylmalonyl-CoA <=> (S)-Methylmalonyl-CoA (R02765, EC 5.1.99.1). Catalysed by methylmalonyl-CoA/ethylmalonyl-CoA epimerase: mce (MMF93_23155).
3) (R)-Methylmalonyl-CoA <=> Succinyl-CoA (R00833, EC 5.4.99.2). Catalysed by methylmalonyl-CoA mutase: scpA (MMF93_28350), MMF93_28355.

## Leucine degradation, leucine => acetoacetate + acetyl-CoA (module M00036, partly present)
1) L-Leucine <=> 4-Methyl-2-oxopentanoate. L-Leucine + 2-Oxoglutarate <=> 4-Methyl-2-oxopentanoate + L-Glutamate (R01090, EC 2.6.1.42). Catalysed by branched-chain amino acid aminotransferase: MMF93_24100, MMF93_32185, MMF93_02745, MMF93_05370.
2) 4-Methyl-2-oxopentanoate + Enzyme N6-(lipoyl)lysine => [Dihydrolipoyllysine-residue (2-methylpropanoyl)transferase] S-(3-methylbutanoyl)dihydrolipoyllysine. 4-Methyl-2-oxopentanoate + Thiamin diphosphate <=> 3-Methyl-1-hydroxybutyl-ThPP + CO2 (R07601, EC 1.2.4.4). Catalysed by 2-oxoisovalerate dehydrogenase E1 component subunit alpha: pdhA (MMF93_16980), pdhA (MMF93_17025); 2-oxoisovalerate dehydrogenase E1 component subunit beta: MMF93_16975, MMF93_17030. Then: 3-Methyl-1-hydroxybutyl-ThPP + Enzyme N6-(lipoyl)lysine <=> [Dihydrolipoyllysine-residue (2-methylpropanoyl)transferase] S-(3-methylbutanoyl)dihydrolipoyllysine + Thiamin diphosphate (R07602, EC 1.2.4.4). Catalysed by 2-oxoisovalerate dehydrogenase E1 component subunit alpha: pdhA; 2-oxoisovalerate dehydrogenase E1 component subunit beta: MMF93_16975, MMF93_17030.
3) [Dihydrolipoyllysine-residue (2-methylpropanoyl)transferase] S-(3-methylbutanoyl)dihydrolipoyllysine => 3-Methylbutanoyl-CoA + Enzyme N6-(dihydrolipoyl)lysine. 3-Methylbutanoyl-CoA + Enzyme N6-(dihydrolipoyl)lysine <=> CoA + [Dihydrolipoyllysine-residue (2-methylpropanoyl)transferase] S-(3-methylbutanoyl)dihydrolipoyllysine (R04097, EC 2.3.1.168). Catalysed by 2-oxoisovalerate dehydrogenase E2 component (dihydrolipoyl transacylase): MMF93_16970, MMF93_17035.
4) Enzyme N6-(dihydrolipoyl)lysine => Enzyme N6-(lipoyl)lysine. Enzyme N6-(dihydrolipoyl)lysine + NAD+ <=> Enzyme N6-(lipoyl)lysine + NADH + H+ (R07618, EC 1.8.1.4). Catalysed by dihydrolipoyl dehydrogenase: lpdA (MMF93_26270), lpdA (MMF93_09020).
5) From the product of step 3: 3-Methylbutanoyl-CoA => 3-Methylcrotonyl-CoA. 3-Methylbutanoyl-CoA + FAD <=> 3-Methylcrotonyl-CoA + FADH2 (R04095, EC 1.3.8.7). Catalysed by acyl-CoA dehydrogenase: MMF93_25930, MMF93_31400, MMF93_00335, MMF93_06555.
6) 3-Methylcrotonyl-CoA => 3-Methylglutaconyl-CoA. ATP + 3-Methylcrotonyl-CoA + HCO3- <=> ADP + Orthophosphate + 3-Methylglutaconyl-CoA (R04138, EC 6.4.1.4). Catalysed by 3-methylcrotonyl-CoA carboxylase alpha subunit: MMF93_11995; 3-methylcrotonyl-CoA carboxylase beta subunit: MMF93_11990.
7) 3-Methylglutaconyl-CoA <=> (S)-3-Hydroxy-3-methylglutaryl-CoA. Reaction R02085. No gene is listed for this step.
8) (S)-3-Hydroxy-3-methylglutaryl-CoA => Acetoacetate. (S)-3-Hydroxy-3-methylglutaryl-CoA <=> Acetyl-CoA + Acetoacetate (R01360, EC 4.1.3.4). Catalysed by hydroxymethylglutaryl-CoA lyase: MMF93_12000.

## Further reactions
  3-Methyl-2-oxobutanoic acid + Thiamin diphosphate => 2-Methyl-1-hydroxypropyl-ThPP. 3-Methyl-2-oxobutanoic acid + Thiamin diphosphate <=> 2-Methyl-1-hydroxypropyl-ThPP + CO2 (R07599, EC 1.2.4.4). Catalysed by 2-oxoisovalerate dehydrogenase E1 component subunit alpha: pdhA; 2-oxoisovalerate dehydrogenase E1 component subunit beta: MMF93_16975, MMF93_17030.
  2-Methyl-1-hydroxypropyl-ThPP + Enzyme N6-(lipoyl)lysine <=> [Dihydrolipoyllysine-residue (2-methylpropanoyl)transferase] S-(2-methylpropanoyl)dihydrolipoyllysine + Thiamin diphosphate (R07600, EC 1.2.4.4). Catalysed by 2-oxoisovalerate dehydrogenase E1 component subunit alpha: pdhA; 2-oxoisovalerate dehydrogenase E1 component subunit beta: MMF93_16975, MMF93_17030.
  (S)-3-Methyl-2-oxopentanoic acid + Thiamin diphosphate => 2-Methyl-1-hydroxybutyl-ThPP. (S)-3-Methyl-2-oxopentanoic acid + Thiamin diphosphate <=> 2-Methyl-1-hydroxybutyl-ThPP + CO2 (R07603, EC 1.2.4.4). Catalysed by 2-oxoisovalerate dehydrogenase E1 component subunit alpha: pdhA; 2-oxoisovalerate dehydrogenase E1 component subunit beta: MMF93_16975, MMF93_17030.
  Enzyme N6-(lipoyl)lysine + 2-Methyl-1-hydroxybutyl-ThPP => [Dihydrolipoyllysine-residue (2-methylpropanoyl)transferase] S-(2-methylbutanoyl)dihydrolipoyllysine + Thiamin diphosphate. 2-Methyl-1-hydroxybutyl-ThPP + Enzyme N6-(lipoyl)lysine <=> [Dihydrolipoyllysine-residue (2-methylpropanoyl)transferase] S-(2-methylbutanoyl)dihydrolipoyllysine + Thiamin diphosphate (R07604, EC 1.2.4.4). Catalysed by 2-oxoisovalerate dehydrogenase E1 component subunit alpha: pdhA; 2-oxoisovalerate dehydrogenase E1 component subunit beta: MMF93_16975, MMF93_17030.
  [Dihydrolipoyllysine-residue (2-methylpropanoyl)transferase] S-(2-methylbutanoyl)dihydrolipoyllysine => (S)-2-Methylbutanoyl-CoA + Enzyme N6-(dihydrolipoyl)lysine. (S)-2-Methylbutanoyl-CoA + Enzyme N6-(dihydrolipoyl)lysine <=> CoA + [Dihydrolipoyllysine-residue (2-methylpropanoyl)transferase] S-(2-methylbutanoyl)dihydrolipoyllysine (R03174, EC 2.3.1.168). Catalysed by 2-oxoisovalerate dehydrogenase E2 component (dihydrolipoyl transacylase): MMF93_16970, MMF93_17035.
  (S)-2-Methylbutanoyl-CoA => 2-Methylbut-2-enoyl-CoA. (S)-2-Methylbutanoyl-CoA + Acceptor <=> 2-Methylbut-2-enoyl-CoA + Reduced acceptor (R03172, EC 1.3.8.5, 1.3.8.7). Catalysed by acyl-CoA dehydrogenase: MMF93_25930, MMF93_31400, MMF93_00335, MMF93_06555; short-chain 2-methylacyl-CoA dehydrogenase: MMF93_12005.
  2-Methylbut-2-enoyl-CoA => (2S,3S)-3-Hydroxy-2-methylbutanoyl-CoA. (2S,3S)-3-Hydroxy-2-methylbutanoyl-CoA <=> 2-Methylbut-2-enoyl-CoA + H2O (R04204, EC 4.2.1.17). Catalysed by enoyl-CoA hydratase: MMF93_23410; 3-hydroxyacyl-CoA dehydrogenase / enoyl-CoA hydratase / 3-hydroxybutyryl-CoA epimerase: MMF93_28635.
  (2S,3S)-3-Hydroxy-2-methylbutanoyl-CoA <=> 2-Methylacetoacetyl-CoA. (2S,3S)-3-Hydroxy-2-methylbutanoyl-CoA + NAD+ <=> 2-Methylacetoacetyl-CoA + NADH + H+ (R04203, EC 1.1.1.35). Catalysed by 3-hydroxyacyl-CoA dehydrogenase / enoyl-CoA hydratase / 3-hydroxybutyryl-CoA epimerase: MMF93_28635.
  2-Methylacetoacetyl-CoA => Propanoyl-CoA + Acetyl-CoA. Propanoyl-CoA + Acetyl-CoA <=> CoA + 2-Methylacetoacetyl-CoA (R00927, EC 2.3.1.16). Catalysed by acetyl-CoA acyltransferase: MMF93_26150, MMF93_10000.
  Acetyl-CoA <=> Acetoacetyl-CoA. 2 Acetyl-CoA <=> CoA + Acetoacetyl-CoA (R00238, EC 2.3.1.16, 2.3.1.9). Catalysed by acetyl-CoA C-acetyltransferase: MMF93_22500, MMF93_23160, MMF93_28630, MMF93_29310, MMF93_31695, MMF93_04335, MMF93_10170, MMF93_13560, MMF93_19105; acetyl-CoA acyltransferase: MMF93_26150, MMF93_10000.
  [Dihydrolipoyllysine-residue (2-methylpropanoyl)transferase] S-(2-methylpropanoyl)dihydrolipoyllysine => 2-Methylpropanoyl-CoA + Enzyme N6-(dihydrolipoyl)lysine. 2-Methylpropanoyl-CoA + Enzyme N6-(dihydrolipoyl)lysine <=> CoA + [Dihydrolipoyllysine-residue (2-methylpropanoyl)transferase] S-(2-methylpropanoyl)dihydrolipoyllysine (R02662, EC 2.3.1.168). Catalysed by 2-oxoisovalerate dehydrogenase E2 component (dihydrolipoyl transacylase): MMF93_16970, MMF93_17035.
  2-Methylpropanoyl-CoA => 2-Methylprop-2-enoyl-CoA. 2-Methylpropanoyl-CoA + Acceptor <=> 2-Methylprop-2-enoyl-CoA + Reduced acceptor (R02661, EC 1.3.8.5, 1.3.8.7). Catalysed by acyl-CoA dehydrogenase: MMF93_25930, MMF93_31400, MMF93_00335, MMF93_06555; short-chain 2-methylacyl-CoA dehydrogenase: MMF93_12005.
  2-Methylprop-2-enoyl-CoA => (S)-3-Hydroxyisobutyryl-CoA. 2-Methylprop-2-enoyl-CoA + H2O <=> (S)-3-Hydroxyisobutyryl-CoA (R04224, EC 4.2.1.17). Catalysed by enoyl-CoA hydratase: MMF93_23410; 3-hydroxyacyl-CoA dehydrogenase / enoyl-CoA hydratase / 3-hydroxybutyryl-CoA epimerase: MMF93_28635.
  (S)-3-Hydroxyisobutyrate <=> (S)-Methylmalonate semialdehyde. (S)-3-Hydroxyisobutyrate + NAD+ <=> (S)-Methylmalonate semialdehyde + NADH + H+ (R05066, EC 1.1.1.31). Catalysed by 3-hydroxyisobutyrate dehydrogenase: MMF93_10410.
  (S)-Methylmalonate semialdehyde => Methylmalonate. (S)-Methylmalonate semialdehyde + NAD+ + H2O <=> Methylmalonate + NADH + H+ (R03869, EC 1.2.1.3). Catalysed by aldehyde dehydrogenase (NAD+): MMF93_06640, MMF93_10115, MMF93_18480, MMF93_20855.
  Methylmalonate => (R)-Methylmalonyl-CoA. Methylmalonate + CoA + ATP <=> (R)-Methylmalonyl-CoA + AMP + Diphosphate (R03383, EC 6.2.1.-). Catalysed by malonyl-CoA/methylmalonyl-CoA synthetase: MMF93_30565.
  3-Methylcrotonyl-CoA <=> 3-Hydroxyisovaleryl-CoA. 3-Hydroxyisovaleryl-CoA <=> 3-Methylcrotonyl-CoA + H2O (R04137, EC 4.2.1.17). Catalysed by enoyl-CoA hydratase: MMF93_23410; 3-hydroxyacyl-CoA dehydrogenase / enoyl-CoA hydratase / 3-hydroxybutyryl-CoA epimerase: MMF93_28635.
  Acetoacetate => Acetoacetyl-CoA. ATP + Acetoacetate + CoA <=> AMP + Diphosphate + Acetoacetyl-CoA (R01357, EC 6.2.1.16). Catalysed by acetoacetyl-CoA synthetase: MMF93_04225.
  L-Valine <=> 3-Methyl-2-oxobutanoic acid. L-Valine + 2-Oxoglutarate <=> 3-Methyl-2-oxobutanoic acid + L-Glutamate (R01214, EC 2.6.1.42). Catalysed by branched-chain amino acid aminotransferase: MMF93_24100, MMF93_32185, MMF93_02745, MMF93_05370.
  L-Valine <=> 3-Methyl-2-oxobutanoic acid. L-Valine + H2O + NAD+ <=> 3-Methyl-2-oxobutanoic acid + Ammonia + NADH + H+ (R01434, EC 1.4.1.23). Catalysed by valine dehydrogenase (NAD+): MMF93_17690.
  2-Methyl-3-oxopropanoate => Propanoyl-CoA. 2-Methyl-3-oxopropanoate + CoA + NAD+ <=> Propanoyl-CoA + CO2 + NADH + H+ (R00922, EC 1.2.1.27). Catalysed by malonate-semialdehyde dehydrogenase (acetylating) / methylmalonate-semialdehyde dehydrogenase: MMF93_02150, MMF93_11865.
  L-Isoleucine <=> (S)-3-Methyl-2-oxopentanoic acid. L-Isoleucine + 2-Oxoglutarate <=> (S)-3-Methyl-2-oxopentanoic acid + L-Glutamate (R02199, EC 2.6.1.42). Catalysed by branched-chain amino acid aminotransferase: MMF93_24100, MMF93_32185, MMF93_02745, MMF93_05370.
  L-3-Aminoisobutanoate <=> (S)-Methylmalonate semialdehyde. L-3-Aminoisobutanoate + 2-Oxoglutarate <=> (S)-Methylmalonate semialdehyde + L-Glutamate (R04188, EC 2.6.1.22). Catalysed by 4-aminobutyrate aminotransferase / (S)-3-amino-2-methylpropionate transaminase / 5-aminovalerate transaminase: gabT (MMF93_24690).

## Modules complete in this genome
  Propanoyl-CoA metabolism, propanoyl-CoA => succinyl-CoA (M00741)
